Organism: Helianthus annuus
Source: MapMan bin assignment (PLAZA 5.0)

NAD-dependent (8):
HanXRQChr08g0207371, HanXRQChr09g0272941, HanXRQChr12g0372271, HanXRQChr15g0475141, HanXRQChr15g0487051, HanXRQChr16g0497871, HanXRQChr17g0540201, HanXRQChr17g0549561

NADP-dependent (2):
HanXRQChr03g0064801, HanXRQChr03g0084911

MapMan bin: Cellular respiration > glycolysis > cytosolic glycolysis > glyceraldehyde 3-phosphate dehydrogenase activities
Identifier: 2.1.1.4
Parent bin: Cellular respiration > glycolysis > cytosolic glycolysis
Child terms with annotated genes: Cellular respiration > glycolysis > cytosolic glycolysis > glyceraldehyde 3-phosphate dehydrogenase activities > NAD-dependent glyceraldehyde 3-phosphate dehydrogenase (8); Cellular respiration > glycolysis > cytosolic glycolysis > glyceraldehyde 3-phosphate dehydrogenase activities > NADP-dependent glyceraldehyde 3-phosphate dehydrogenase (2)
